L484_005010 targets
Morus notabilis, PlantRegMap

Method: promoter motif matches that lie in conserved elements or pass the FunTFBS conservation filter

Targets with a functional binding site (FunTFBS) (42):
hypothetical L484_001225 L484_002202 L484_002337 L484_003060 L484_003096 L484_003177 L484_004182 L484_004386 L484_004674 L484_005461 L484_005683 L484_006372 L484_006658 L484_006687 L484_006755 L484_007008 L484_011079 L484_011811 L484_012647 L484_012842 L484_013877 L484_014854 L484_015222 L484_015340
L484_015547 L484_016297 L484_016430 L484_017310 L484_018108 L484_018632 L484_018768 L484_018951 L484_019552 L484_020440 L484_022440 L484_022478 L484_022768 L484_023997 L484_025581 L484_025879 L484_027978

Targets with a motif in a conserved element (397):
L484_014592, L484_003011, L484_006614, L484_024734, L484_004547, L484_026530, L484_017567, L484_018466, L484_023969, L484_004916, L484_020744, L484_002157, L484_020331, L484_008916, L484_002708, L484_027257, L484_006392, L484_004655, L484_022755, L484_016934, L484_027722, L484_016411, L484_013905, L484_018297, L484_018634,
L484_014499, L484_027394, L484_017632, L484_003969, L484_016501, L484_014111, L484_017266, Aconitate, L484_015053, L484_004975, L484_024776, L484_001229, L484_027714, L484_007653, L484_004192, L484_026700, L484_016839, L484_020934, L484_012834, L484_025013, L484_011158, L484_023447, L484_020761, L484_018520, L484_017378,
L484_001176, L484_009133, L484_024545, L484_002856, L484_008496, L484_019446, L484_015731, L484_020635, L484_010390, L484_024539, L484_025352, L484_014490, L484_017257, L484_019625, L484_026265, L484_019816, L484_022841, L484_018020, L484_007945, L484_022880, L484_013497, L484_010670, L484_027500, L484_021393, L484_003719,
L484_021560, L484_007911, L484_019263, L484_005354, L484_014368, L484_007222, L484_002377, L484_012554, L484_010916, L484_021258, L484_014757, L484_024061, L484_005836, L484_008052, L484_011494, L484_016182, L484_015706, L484_004592, L484_023669, L484_005449, L484_024890, L484_001088, L484_001870, L484_001658, L484_025129,
L484_016382, L484_019652, L484_020033, L484_013129, L484_009820, L484_007351, L484_006669, L484_015449, L484_001690, L484_026414, L484_013377, L484_019017, L484_003475, L484_018681, L484_007277, L484_009357, L484_022171, L484_004974, L484_002384, L484_012474, L484_022251, L484_004290, L484_011664, L484_012824, L484_011237,
L484_014958, L484_009963, L484_002248, L484_021688, L484_018019, L484_009755, L484_025317, L484_023992, L484_009462, L484_009038, L484_023665, L484_023641, L484_015637, L484_024071, L484_006176, L484_026690, L484_024878, L484_000978, L484_022216, L484_008037, L484_013404, L484_005297, L484_015357, L484_011083, L484_016451,
L484_003754, L484_026716, L484_025799, L484_025833, L484_016028, L484_009960, L484_019273, L484_026497, L484_000830, L484_026653, L484_021667, L484_013360, L484_024617, L484_007995, L484_008875, L484_009086, L484_015424, L484_022874, L484_007767, L484_001066, L484_021000, L484_018063, L484_017008, L484_004617, L484_014148,
L484_020057, L484_027713, L484_024883, L484_012424, L484_016525, L484_001984, L484_004477, L484_026244, L484_022831, L484_024452, L484_007141, L484_006879, L484_008547, L484_013173, L484_027012, L484_014089, L484_005425, L484_027186, L484_012134, L484_014944, L484_024766, L484_001519, L484_002854, L484_012812, L484_017850,
L484_021287, L484_005732, L484_013678, L484_012753, L484_003571, L484_018360, L484_011653, L484_001602, L484_015015, L484_015289, L484_011113, L484_001828, L484_018586, L484_020708, L484_026141, L484_009903, L484_008879, L484_003720, L484_013163, L484_003383, L484_009132, L484_014245, L484_013172, L484_001456, L484_024620,
L484_011284, L484_001659, L484_016993, L484_021827, L484_005941, L484_010947, L484_001222, L484_002324, L484_008626, L484_016506, L484_019553, L484_008346, L484_002855, L484_012553, L484_024867, L484_005020, L484_021561, L484_015671, ADP-ribosylation, L484_007037, L484_012083, L484_023985, L484_002567, L484_007706, L484_003449,
L484_018305, L484_024507, L484_014494, Serine/threonine-protein, L484_014946, L484_023507, L484_021467, L484_026570, L484_023516, L484_013942, L484_011452, L484_015426, L484_011508, L484_007738, L484_013573, L484_024833, L484_025845, L484_007038, L484_009877, L484_025273, L484_005927, L484_014401, L484_014445, L484_016623, L484_022362,
L484_008011, L484_019506, L484_019148, L484_010748, L484_014568, L484_026646, L484_015349, L484_004852, L484_003258, L484_026591, L484_012130, L484_005418, L484_016770, L484_027770, L484_018262, Ethylene-responsive, L484_010280, L484_011839, L484_016802, L484_024262, L484_024593, L484_006058, L484_001168, L484_018976, L484_005111,
L484_007377, L484_026000, L484_000999, L484_010508, L484_026028, L484_010370, L484_006863, L484_008641, L484_007334, L484_014563, L484_005525, L484_020930, L484_005617, L484_023505, L484_010457, L484_019165, L484_023155, L484_011333, L484_002833, L484_018982, L484_027329, L484_012067, L484_018684, L484_004589, L484_018625,
L484_008924, L484_011302, L484_024096, L484_020507, L484_022830, L484_020927, L484_018796, L484_008116, L484_009217, L484_007930, L484_026506, L484_025518, L484_004446, L484_013581, L484_000660, L484_012390, L484_021675, L484_010298, L484_026648, L484_018521, L484_004652, L484_026868, L484_006014, L484_026714, L484_008666,
L484_015565, L484_001485, L484_024949, L484_011830, L484_008016, L484_012782, L484_027545, L484_016849, L484_003265, L484_018887, L484_019319, L484_002910, L484_011234, L484_008033, L484_019785, L484_019979, L484_019989, L484_011386, L484_020372, L484_017230, L484_027333, L484_001946, L484_007018, L484_022436, L484_008798,
L484_007349, L484_004618, L484_005506, L484_019029, L484_027496, L484_004933, L484_006606, L484_011304, L484_001566, L484_003213, L484_012869, L484_027221, L484_015673, L484_015688, L484_005563, L484_008702, L484_012901, L484_010913, L484_004758, L484_009854, L484_013734, L484_018257
